# Primrose Syndrome

Organism: Mus musculus
Source: Rat Genome Database disease ontology annotations
Evidence codes: ISO sequence orthology

Genes annotated directly (2):
- Csrp3 (cysteine and glycine-rich protein 3): ISO from ClinVar PMID:25741868
- Zbtb20 (zinc finger and BTB domain containing 20): ISO from OMIM; ISO from CTD PMID:25017102; ISO from ClinVar PMID:25017102

Identifier: DOID:9001681
Synonyms: ossified ear cartilages with mental deficiency, muscle wasting, and bony changes; PRIMS
Parent terms: is a intellectual disability; is a calcinosis; is a syndrome; is a auditory system disease; is a muscular atrophy; is a Multiple Abnormalities
